One subsystem of EMBL GEMs Thermodesulfatator atlanticus DSM 21156, a genome-scale metabolic model of Thermodesulfatator atlanticus DSM 21156: 29 reactions and 17 genes.
The model file names no subsystems; reactions are grouped by the subsystem or pathway that their identifiers have in BiGG, VMH, KEGG or MetaCyc, so a group may be only a fragment of its pathway.

reaction | equation | compartment | EC | gene rule | PMID
Murein D,D-endopeptidase (murein4px4px4p) (periplasm) | H2O + Three disacharide linked murein units (tetrapeptide crosslinked tetrapeptide (A2pm->D-ala) & tetrapeptide corsslinked tetrapeptide (A2pm->D-ala)) (middle of chain) => Three disacharide linked murein units (tetrapeptide crosslinked tetrapeptide (A2pm->D-ala), one uncrosslinked tetrapaptide) (middle of chain) | periplasm | - | - | -
Murein lytic transglycosylase (murein4px4p4p) (periplasm) | Three disacharide linked murein units (tetrapeptide crosslinked tetrapeptide (A2pm->D-ala), one uncrosslinked tetrapaptide) (middle of chain) => N-Acetyl-D-glucosamine(anhydrous)N-Acetylmuramyl-tetrapeptide + Two disacharide linked murein units, tetrapeptide corsslinked tetrapeptide (A2pm->D-ala) (middle of chain) | periplasm | - | WP_022852401.1 or WP_022852545.1 or WP_022853132.1 or WP_084677693.1 | -
N-Acetyl-D-glucosamine(anhydrous)N-Acetylmuramyl-tetrapeptide amidase (periplasm) | N-Acetyl-D-glucosamine(anhydrous)N-Acetylmuramyl-tetrapeptide + H2O => L-alanine-D-glutamate-meso-2,6-diaminoheptanedioate-D-alanine + N-Acetyl-D-glucosamine(anhydrous)N-Acetylmuramic acid | periplasm | - | WP_022853182.1 | -
Tetrapeptide (LalaDgluMdapDala) transport via ABC system (periplasm) | ATP [cytosol] + H2O [cytosol] + L-alanine-D-glutamate-meso-2,6-diaminoheptanedioate-D-alanine [periplasm] => L-alanine-D-glutamate-meso-2,6-diaminoheptanedioate-D-alanine [cytosol] + ADP [cytosol] + H+ [cytosol] + Phosphate [cytosol] | several | - | - | -
Tetrapeptide L,D-carboxypeptidase | L-alanine-D-glutamate-meso-2,6-diaminoheptanedioate-D-alanine + H2O => L-alanine-D-glutamate-meso-2,6-diaminoheptanedioate + D-Alanine | cytosol | - | WP_028845740.1 | -
UDP-N-acetylmuramate:L-alanyl-gamma-D-glutamyl-meso-diaminopimelate ligase | L-alanine-D-glutamate-meso-2,6-diaminoheptanedioate + ATP + UDP-N-acetylmuramate => ADP + H+ + Phosphate + UDP-N-acetylmuramoyl-L-alanyl-D-gamma-glutamyl-meso-2,6-diaminopimelate | cytosol | - | WP_022853645.1 | -
UDP-N-acetylmuramate:L-alanyl-gamma-D-glutamyl-meso-diaminopimelate-D-alanine ligase | L-alanine-D-glutamate-meso-2,6-diaminoheptanedioate-D-alanine + ATP + UDP-N-acetylmuramate => ADP + H+ + Phosphate + UDP-N-acetylmuramoyl-L-alanyl-D-gamma-glutamyl-meso-2,6-diaminopimelate-D-alanine | cytosol | - | WP_022853645.1 | -
UDP-N-acetylmuramoyl-L-alanyl-D-gamma-glutamyl-meso-2,6-diaminopimelate-D-alanine L,D-carboxypeptidase | H2O + UDP-N-acetylmuramoyl-L-alanyl-D-gamma-glutamyl-meso-2,6-diaminopimelate-D-alanine => D-Alanine + UDP-N-acetylmuramoyl-L-alanyl-D-gamma-glutamyl-meso-2,6-diaminopimelate | cytosol | - | WP_028845740.1 | -
GlcNAc-anhMurNAc transport in via proton symport (periplasm) | N-Acetyl-D-glucosamine(anhydrous)N-Acetylmuramic acid [periplasm] + H+ [periplasm] => N-Acetyl-D-glucosamine(anhydrous)N-Acetylmuramic acid [cytosol] + H+ [cytosol] | several | - | WP_022854312.1 | -
N-Acetyl-D-glucosamine(anhydrous)N-Acetylmuramyl beta -1,4-N-acetylglucosaminidase | N-Acetyl-D-glucosamine(anhydrous)N-Acetylmuramic acid + H2O => N-Acetyl-D-glucosamine + 1,6-anhydrous-N-Acetylmuramate | cytosol | - | WP_022852437.1 or WP_022852558.1 | -
N-acetylglucosamine kinase | N-Acetyl-D-glucosamine + ATP => N-Acetyl-D-glucosamine 6-phosphate + ADP + H+ | cytosol | 2.7.1.59 | - | -
1,6-anhydrous-N-Acetylmuramate kinase | 1,6-anhydrous-N-Acetylmuramate + ATP + H2O => N-acetylmuramate 6-phosphate + ADP + H+ | cytosol | - | - | -
GlcNAc-anhMurNAc tetrapeptide transport in via proton symport (periplasm) | N-Acetyl-D-glucosamine(anhydrous)N-Acetylmuramyl-tetrapeptide [periplasm] + H+ [periplasm] => N-Acetyl-D-glucosamine(anhydrous)N-Acetylmuramyl-tetrapeptide [cytosol] + H+ [cytosol] | several | - | WP_022854312.1 | -
N-Acetyl-D-glucosamine(anhydrous)N-Acetylmuramyl-tetrapeptide amidase | N-Acetyl-D-glucosamine(anhydrous)N-Acetylmuramyl-tetrapeptide + H2O => L-alanine-D-glutamate-meso-2,6-diaminoheptanedioate-D-alanine + N-Acetyl-D-glucosamine(anhydrous)N-Acetylmuramic acid | cytosol | - | WP_022853182.1 | -
N-Acetyl-D-glucosamine(anhydrous)N-Acetylmuramyl-tetrapeptide L,D-carboxypeptidase | N-Acetyl-D-glucosamine(anhydrous)N-Acetylmuramyl-tetrapeptide + H2O => D-Alanine + N-Acetyl-D-glucosamine(anhydrous)N-Acetylmuramyl-tripeptide | cytosol | - | WP_028845740.1 | -
N-Acetyl-D-glucosamine(anhydrous)N-Acetylmuramyl-tripeptide amidase | N-Acetyl-D-glucosamine(anhydrous)N-Acetylmuramyl-tripeptide + H2O => L-alanine-D-glutamate-meso-2,6-diaminoheptanedioate + N-Acetyl-D-glucosamine(anhydrous)N-Acetylmuramic acid | cytosol | - | WP_022853182.1 | -
N-Acetyl-D-glucosamine(anhydrous)N-Acetylmuramyl-tripeptide beta -1,4-N-acetylglucosaminidase | N-Acetyl-D-glucosamine(anhydrous)N-Acetylmuramyl-tripeptide + H2O => N-Acetyl-D-glucosamine + 1,6-anhydrous-N-Acetylmuramyl-tripeptide | cytosol | - | WP_022852437.1 or WP_022852558.1 | -
Anhydrous-N-Acetylmuramyl-tripeptide amidase | 1,6-anhydrous-N-Acetylmuramyl-tripeptide + H2O => L-alanine-D-glutamate-meso-2,6-diaminoheptanedioate + 1,6-anhydrous-N-Acetylmuramate | cytosol | - | WP_022853182.1 | -
N-Acetyl-D-glucosamine(anhydrous)N-Acetylmuramyl-tetrapeptide beta -1,4-N-acetylglucosaminidase | N-Acetyl-D-glucosamine(anhydrous)N-Acetylmuramyl-tetrapeptide + H2O => N-Acetyl-D-glucosamine + 1,6-anhydrous-N-Acetylmuramyl-tetrapeptide | cytosol | - | WP_022852437.1 or WP_022852558.1 | -
Anhydrous-N-Acetylmuramyl-tetrapeptide amidase | 1,6-anhydrous-N-Acetylmuramyl-tetrapeptide + H2O => L-alanine-D-glutamate-meso-2,6-diaminoheptanedioate-D-alanine + 1,6-anhydrous-N-Acetylmuramate | cytosol | - | WP_022853182.1 | -
Anhydrous-N-Acetylmuramyl-tetrapeptide L,D-carboxypeptidase | 1,6-anhydrous-N-Acetylmuramyl-tetrapeptide + H2O => D-Alanine + 1,6-anhydrous-N-Acetylmuramyl-tripeptide | cytosol | - | WP_028845740.1 | -
Murein D,D-endopeptidase (murein4px4p) (periplasm) | H2O + Two disacharide linked murein units, tetrapeptide corsslinked tetrapeptide (A2pm->D-ala) (middle of chain) => Two linked disacharide tetrapeptide murein units (uncrosslinked, middle of chain) | periplasm | - | - | -
Murein lytic transglycosylase (murein4p4p) (periplasm) | Two linked disacharide tetrapeptide murein units (uncrosslinked, middle of chain) => 2 N-Acetyl-D-glucosamine(anhydrous)N-Acetylmuramyl-tetrapeptide | periplasm | - | WP_022852401.1 or WP_022852545.1 or WP_022853132.1 or WP_084677693.1 | -
Murein L,D-endopeptidase (murein3px3p) (periplasm) | H2O + Two disacharide linked murein units, tripeptide crosslinked tripeptide (A2pm->A2pm) (middle of chain) => Two linked disacharide tripeptide murein units (uncrosslinked, middle of chain) | periplasm | - | WP_022852526.1 or WP_022852541.1 or WP_022852741.1 or WP_022852787.1 or WP_022853350.1 or WP_084677661.1 or WP_084677684.1 | -
Murein lytic transglycosylase (murein3p3p) (periplasm) | Two linked disacharide tripeptide murein units (uncrosslinked, middle of chain) => 2 N-Acetyl-D-glucosamine(anhydrous)N-Acetylmuramyl-tripeptide | periplasm | - | WP_022852401.1 or WP_022852545.1 or WP_022853132.1 or WP_084677693.1 | -
N-Acetyl-D-glucosamine(anhydrous)N-Acetylmuramyl-tripeptide amidase (periplasm) | N-Acetyl-D-glucosamine(anhydrous)N-Acetylmuramyl-tripeptide + H2O => L-alanine-D-glutamate-meso-2,6-diaminoheptanedioate + N-Acetyl-D-glucosamine(anhydrous)N-Acetylmuramic acid | periplasm | - | WP_022853182.1 | -
GlcNAc-anhMurNAc tripeptide transport in via proton symport (periplasm) | N-Acetyl-D-glucosamine(anhydrous)N-Acetylmuramyl-tripeptide [periplasm] + H+ [periplasm] => N-Acetyl-D-glucosamine(anhydrous)N-Acetylmuramyl-tripeptide [cytosol] + H+ [cytosol] | several | - | WP_022854312.1 | -
Murein L,D-endopeptidase (murein5px3p) (periplasm) | H2O + Two disacharide linked murein units, pentapeptide corsslinked tripeptide (A2pm->A2pm) (middle of chain) => Two linked disacharide pentapeptide and tripeptide murein units (uncrosslinked, middle of chain) | periplasm | - | WP_022852526.1 or WP_022852541.1 or WP_022852741.1 or WP_022852787.1 or WP_022853350.1 or WP_084677661.1 or WP_084677684.1 | -
Murein lytic transglycosylase (murein4p3p) (periplasm) | Two linked disacharide tetrapeptide and tripeptide murein units (uncrosslinked, middle of chain) => N-Acetyl-D-glucosamine(anhydrous)N-Acetylmuramyl-tripeptide + N-Acetyl-D-glucosamine(anhydrous)N-Acetylmuramyl-tetrapeptide | periplasm | - | WP_022852401.1 or WP_022852545.1 or WP_022853132.1 or WP_084677693.1 | -

Genes: WP_028845740.1, WP_022853182.1, WP_022852437.1, WP_022852558.1, WP_022854312.1, WP_022852526.1, WP_022852541.1, WP_022852741.1, WP_022852787.1, WP_022853350.1, WP_084677661.1, WP_084677684.1, WP_022852401.1, WP_022852545.1, WP_022853132.1, WP_084677693.1, WP_022853645.1

Subsystem: Murein Recycling